A KEGG organism pathway
Organism: Streptomyces albidicamelliae (Prokaryotes > Bacteria > Actinomycetota > Streptomyces)
The steps and any description are KEGG's general ones. This genome's genes are matched to them by orthology.
Only part of this genome's gene assignments is listed here.

Reactions:
- 5-Aminopentanoate <=> 5-Oxopentanoate. 5-Aminopentanoate + 2-Oxoglutarate <=> 5-Oxopentanoate + L-Glutamate (R02274, EC 2.6.1.48). Catalysed by 4-aminobutyrate aminotransferase / (S)-3-amino-2-methylpropionate transaminase / 5-aminovalerate transaminase: gabT (N8I86_27435).
- (S)-2-Hydroxyglutarate => 2-Oxoglutarate. (S)-2-Hydroxyglutarate + Quinone <=> 2-Oxoglutarate + Hydroquinone (R12217, EC 1.1.5.13). Catalysed by (S)-2-hydroxyglutarate dehydrogenase: lhgO (N8I86_18770).
- Crotonoyl-CoA => (S)-3-Hydroxybutanoyl-CoA. (S)-3-Hydroxybutanoyl-CoA <=> Crotonoyl-CoA + H2O (R03026, EC 4.2.1.17). Catalysed by enoyl-CoA hydratase: N8I86_26305; 3-hydroxyacyl-CoA dehydrogenase / enoyl-CoA hydratase / 3-hydroxybutyryl-CoA epimerase: N8I86_31270.
- (S)-3-Hydroxybutanoyl-CoA <=> Acetoacetyl-CoA. (S)-3-Hydroxybutanoyl-CoA + NAD+ <=> Acetoacetyl-CoA + NADH + H+ (R01975, EC 1.1.1.35). Catalysed by 3-hydroxyacyl-CoA dehydrogenase / enoyl-CoA hydratase / 3-hydroxybutyryl-CoA epimerase: N8I86_31270.
- Enzyme N6-(dihydrolipoyl)lysine => Enzyme N6-(lipoyl)lysine. Enzyme N6-(dihydrolipoyl)lysine + NAD+ <=> Enzyme N6-(lipoyl)lysine + NADH + H+ (R07618, EC 1.8.1.4). Catalysed by dihydrolipoyl dehydrogenase: lpdA (N8I86_02825), lpdA (N8I86_12170).
- 4-Trimethylammoniobutanal => 4-Trimethylammoniobutanoate. 4-Trimethylammoniobutanal + NAD+ + H2O <=> 4-Trimethylammoniobutanoate + NADH + H+ (R03283, EC 1.2.1.3). Catalysed by aldehyde dehydrogenase (NAD+): N8I86_04610, N8I86_18310.

Name of this pathway: Lysine degradation - Streptomyces albidicamelliae
KEGG pathway sabd00310
Class: Metabolism > Amino acid metabolism
